A KEGG organism pathway
Organism: Capra hircus (goat) (Eukaryotes > Animals > Mammals > Artiodactyla)
Genes are placed on KEGG's reference pathway by orthology. The organism may not use every step.

[Interactions and regulation (reference wiring, genes placed by orthology)]
- TGFBR1/TGFBR2 phosphorylates SMAD2/SMAD3.
- The complex of SH3KBP1 + SH3GL3 group (SH3GL3, SH3GL2, SH3GL1, SH3GLB1, SH3GLB2) + CBL/CBLB/CBLC binds EGFR group (EGFR, PDGFRA, FGFR2, FGFR4, IGF1R).
- The complex of EPN2/EPN3/EPN1 + EPS15/EPS15L1 binds EGFR group.
- The complex of CLTA/CLTB/CLTC + AP2A2 group (AP2A2, AP2A1, AP2B1, AP2M1, AP2S1) binds EHD2.
- CBL group (CBL, CBLB, CBLC, NEDD4, NEDD4L, MDM2, TRAF6, RNF41, ITCH, SMURF1, SMURF2, WWP1) ubiquitinates EGFR group.
- The complex of LDLRAP1 + DAB2 binds LDLR.
- The complex of GRK1 group (GRK1, GRK7, GRK2, GRK3, GRK4, GRK6, GRK5) + ARRB2/ARRB1 phosphorylates CCR5 group (CCR5, CXCR1, CXCR2, CXCR4).
- RHOA binds IL2RA/IL2RG.
- SRC phosphorylates CAV1/CAV2/CAV3.
- EHD3 binds RBSN.
- RBSN binds RAB4A and EHD1.
- RAB4A binds RUFY1/RUFY2.
- EHD1 binds RAB11FIP1/RAB11FIP5/RAB11FIP2.
- RAB11FIP1/RAB11FIP5/RAB11FIP2 binds RAB11A/RAB11B.
- VPS45 binds RBSN.
- CHMP5 binds VPS4A/VPS4B.
- VPS4A/VPS4B binds VTA1.
- CHMP7 binds CHMP4B/CHMP4A/CHMP4C.
- CHMP4B/CHMP4A/CHMP4C binds PDCD6IP.
- CHMP1B/CHMP1A binds the complex of VPS4A/VPS4B + VTA1 and CHMP2A/CHMP2B.
- HGS binds STAM2/STAM.
- MVB12A/MVB12B binds PDCD6IP.

[Genes]
- PIP5K1A (102174079): phosphatidylinositol 4-phosphate 5-kinase type-1 alpha isoform X1 [K00889; EC 2.7.1.68]
- PIP5K1C (102174559): phosphatidylinositol 4-phosphate 5-kinase type-1 gamma isoform X1 [K00889; EC 2.7.1.68]
- PIP5K1B (102186592): phosphatidylinositol 4-phosphate 5-kinase type-1 beta isoform X2 [K00889; EC 2.7.1.68]
- GRK1 (102176894): rhodopsin kinase [K00909; EC 2.7.11.14]
- GRK7 (102180541): rhodopsin kinase [K00909; EC 2.7.11.14]
- GRK2 (102180735): beta-adrenergic receptor kinase 1 [K00910; EC 2.7.11.15]
- GRK3 (102185296): beta-adrenergic receptor kinase 2 [K00910; EC 2.7.11.15]
- PLD1 (102174434): phospholipase D1 isoform X5 [K01115; EC 3.1.4.4]
- PLD2 (102176556): phospholipase D2 [K01115; EC 3.1.4.4]
- DNM3 (102177079): dynamin-3 isoform X6 [K01528; EC 3.6.5.5]
- DNM1 (102189492): dynamin-1 isoform X1 [K01528; EC 3.6.5.5]
- HRAS (102186668): GTPase HRas isoform X1 [K02833]
- TRAF6 (102172830): TNF receptor-associated factor 6 isoform X1 [K03175; EC 2.3.2.27]
- HSP70.1 (100860849): heat shock protein 70.1 [K03283]
- 102177850: heat shock 70 kDa protein 1-like [K03283]
- 102178315: heat shock 70 kDa protein 1B [K03283]
- HSPA8 (102182240): heat shock cognate 71 kDa protein [K03283]
- HSPA6 (102185412): heat shock 70 kDa protein 6 [K03283]
- CXCR1 (102189634): C-X-C chemokine receptor type 1 [K04175]
- CCR5 (102178672): C-C chemokine receptor type 5 [K04180]
- CXCR4 (102169916): C-X-C chemokine receptor type 4 [K04189]
- PARD3 (102185098): partitioning defective 3 homolog isoform X1 [K04237]
- EGFR (102172767): epidermal growth factor receptor [K04361; EC 2.7.10.1]
- PDGFRA (102174007): platelet-derived growth factor receptor alpha [K04363; EC 2.7.10.1]
- TGFBR2 (100861300): LOW QUALITY PROTEIN: TGF-beta receptor type-2 [K04388; EC 2.7.11.30]
- CDC42 (102188638): cell division control protein 42 homolog isoform X1 [K04393]
- ARRB2 (102186433): beta-arrestin-2 isoform X1 [K04439]
- ARRB1 (102189417): beta-arrestin-1 isoform X3 [K04439]
- SMAD2 (102188455): mothers against decapentaplegic homolog 2 isoform X1 [K04500]
- RHOA (102181169): transforming protein RhoA [K04513]
- CLTA (102182223): clathrin light chain A isoform X1 [K04644]
- CLTB (102181028): clathrin light chain B isoform X1 [K04645]
- CLTC (102191456): clathrin heavy chain 1 isoform X2 [K04646]
- TGFBR1 (102187767): TGF-beta receptor type-1 isoform X1 [K04674; EC 2.7.11.30]
- SMURF1 (102170381): E3 ubiquitin-protein ligase SMURF1 isoform X1 [K04678; EC 2.3.2.26]
- SMURF2 (102173331): E3 ubiquitin-protein ligase SMURF2 [K04678; EC 2.3.2.26]
- ZFYVE9 (102187642): zinc finger FYVE domain-containing protein 9 isoform X1 [K04679]
- ZFYVE16 (102188136): zinc finger FYVE domain-containing protein 16 [K04679]
- STAM2 (102178775): signal transducing adapter molecule 2 isoform X1 [K04705]
- STAM (102180945): signal transducing adapter molecule 1 [K04705]
- CBL (102185385): E3 ubiquitin-protein ligase CBL isoform X1 [K04707; EC 2.3.2.27]
- CXCR2 (102188811): C-X-C chemokine receptor type 2 [K05050]
- IL2RA (102170059): interleukin-2 receptor subunit alpha [K05068]
- IL2RG (102169656): cytokine receptor common subunit gamma [K05070]
- IGF1R (100861165): insulin-like growth factor 1 receptor [K05087; EC 2.7.10.1]
- FGFR2 (102170938): fibroblast growth factor receptor 2 isoform X1 [K05093; EC 2.7.10.1]
- FGFR4 (102183685): fibroblast growth factor receptor 4 [K05095; EC 2.7.10.1]
- ITCH (102191813): E3 ubiquitin-protein ligase Itchy homolog [K05632; EC 2.3.2.26]
- WWP1 (102171442): NEDD4-like E3 ubiquitin-protein ligase WWP1 isoform X1 [K05633; EC 2.3.2.26]
- SRC (102182890): proto-oncogene tyrosine-protein kinase Src isoform X1 [K05704; EC 2.7.10.2]
- GIT1 (102171274): ARF GTPase-activating protein GIT1 isoform X1 [K05737]
- ARPC5 (102172564): actin-related protein 2/3 complex subunit 5 [K05754]
- ARPC5L (102186774): actin-related protein 2/3 complex subunit 5-like protein [K05754]
- ARPC4 (106503410): actin-related protein 2/3 complex subunit 4 [K05755]
- ARPC3 (102175884): actin-related protein 2/3 complex subunit 3 [K05756]
- ARPC1B (102170108): actin-related protein 2/3 complex subunit 1B [K05757]
- ARPC1A (102172116): actin-related protein 2/3 complex subunit 1A [K05757]
- ARPC2 (102190179): actin-related protein 2/3 complex subunit 2 [K05758]
- PRKCI (102179047): protein kinase C iota type [K06069; EC 2.7.11.13]
- PARD6B (102174045): partitioning defective 6 homolog beta [K06093]
- PARD6A (102185594): partitioning defective 6 homolog alpha isoform X1 [K06093]
- PARD6G (102187092): partitioning defective 6 homolog gamma [K06093]
- CAV1 (100860749): caveolin-1 isoform X1 [K06278]
- TFRC (102172197): transferrin receptor protein 1 isoform X1 [K06503]
- IGF2R (100860744): insulin-like growth factor 2 receptor [K06564]
- MDM2 (102173163): E3 ubiquitin-protein ligase Mdm2 [K06643; EC 2.3.2.27]
- 102168905: MHC class I antigen [K06751]
- 102169753: MHC class I antigen [K06751]
- 102170045: MHC class I antigen [K06751]
- 102171703: MHC class I antigen [K06751]
- 102172138: MHC class I antigen [K06751]
- 102175817: MHC class I antigen [K06751]
- 102176782: MHC class I antigen [K06751]
- 102180584: MHC class I antigen [K06751]
- 102181202: MHC class I antigen [K06751]
- 102181347: MHC class I antigen [K06751]
- 102183314: MHC class I antigen [K06751]
- 102185917: MHC class I antigen [K06751]
- 102188814: MHC class I antigen [K06751]
- 108633459: MHC class I antigen [K06751]
- 108633460: MHC class I antigen [K06751]
- 108633505: MHC class I antigen [K06751]
- RAB35 (102177825): ras-related protein Rab-35 isoform X1 [K07876]
- RAB4A (100861076): ras-related protein Rab-4A [K07879]
- RAB5A (102184478): ras-related protein Rab-5A [K07887]
- RAB5B (102174814): ras-related protein Rab-5B [K07888]
- RAB5C (102185034): ras-related protein Rab-5C [K07889]
- RAB22A (102176540): ras-related protein Rab-22A [K07891]
- RAB31 (102177392): ras-related protein Rab-31 [K07891]
- RAB7A (102168869): ras-related protein Rab-7a [K07897; EC 3.6.5.2]
- RAB8A (102180027): ras-related protein Rab-8A [K07901]
- RAB10 (102189316): ras-related protein Rab-10 [K07903]
- RAB11A (102188223): ras-related protein Rab-11A [K07904]
- RAB11B (100860975): ras-related protein Rab-11B [K07905]
- ARF1 (102185451): ADP-ribosylation factor 1 [K07937]
- 102191173: ADP-ribosylation factor 2 [K07937]
- ARF3 (102180285): ADP-ribosylation factor 3 [K07938]
- ARF4 (102168396): ADP-ribosylation factor 4 [K07939]
- 108633910: ADP-ribosylation factor 4 [K07939]
- ARF5 (102171300): ADP-ribosylation factor 5 [K07940]
- 102170311: ADP-ribosylation factor 6-like [K07941]
- ARF6 (102183333): ADP-ribosylation factor 6 [K07941]
- GRK4 (102183500): G protein-coupled receptor kinase 4 isoform X1 [K08291; EC 2.7.11.16]
- GRK6 (102186301): G protein-coupled receptor kinase 6 isoform X1 [K08291; EC 2.7.11.16]
- GRK5 (102190578): LOW QUALITY PROTEIN: G protein-coupled receptor kinase 5 [K08291; EC 2.7.11.16]
- DNAJC6 (102181462): putative tyrosine-protein phosphatase auxilin isoform X1 [K09526]
- PML (102173973): protein PML isoform X1 [K10054; EC 2.3.2.-]
- CAPZA3 (102170493): F-actin-capping protein subunit alpha-3 [K10364]
- CAPZA1 (102175260): F-actin-capping protein subunit alpha-1 [K10364]
- CAPZA2 (102176016): F-actin-capping protein subunit alpha-2 [K10364]
- 102169433: uncharacterized protein LOC102169433 [K10365]
- KIF5A (102174633): kinesin heavy chain isoform X1 [K10396; EC 5.6.1.3]
- KIF5B (102184256): kinesin-1 heavy chain isoform X1 [K10396; EC 5.6.1.3]
- KIF5C (102188541): kinesin heavy chain [K10396; EC 5.6.1.3]
- NEDD4 (102185187): E3 ubiquitin-protein ligase NEDD4 isoform X1 [K10591; EC 2.3.2.26]
- SH3GL3 (102168209): endophilin-A3 isoform X1 [K11247]
- SH3GL2 (102171066): endophilin-A1 [K11247]
- SH3GL1 (102173286): endophilin-A2 [K11247]
- SH3GLB1 (102185138): endophilin-B1 isoform X1 [K11248]
- AP2A2 (102175945): AP-2 complex subunit alpha-2 isoform X1 [K11824]
- AP2A1 (102185213): AP-2 complex subunit alpha-1 isoform X1 [K11824]
- AP2B1 (102172093): AP-2 complex subunit beta isoform X1 [K11825]
- AP2M1 (102184947): AP-2 complex subunit mu isoform X3 [K11826]
- AP2S1 (102176994): AP-2 complex subunit sigma [K11827]
- USP8 (102174573): ubiquitin carboxyl-terminal hydrolase 8 [K11839; EC 3.4.19.12]
- STAMBP (102178738): STAM-binding protein [K11866; EC 3.4.19.12]
- RNF41 (102170119): E3 ubiquitin-protein ligase NRDP1 [K11981; EC 2.3.2.27]
- HGS (102181336): hepatocyte growth factor-regulated tyrosine kinase substrate isoform X1 [K12182]
- TSG101 (100861362): tumor susceptibility gene 101 protein [K12183]
- VPS28 (102168276): vacuolar protein sorting-associated protein 28 homolog [K12184]
- VPS37A (102170753): vacuolar protein sorting-associated protein 37A [K12185]
- VPS37B (102178006): vacuolar protein sorting-associated protein 37B [K12185]
- VPS37D (102179344): vacuolar protein sorting-associated protein 37D [K12185]
- VPS37C (102190024): vacuolar protein sorting-associated protein 37C [K12185]
- MVB12A (102174556): multivesicular body subunit 12A [K12186]
- MVB12B (102187499): multivesicular body subunit 12B isoform X1 [K12186]
- SNF8 (102191370): vacuolar-sorting protein SNF8 [K12188]
- VPS25 (102189898): vacuolar protein-sorting-associated protein 25 [K12189]
- VPS36 (102168460): vacuolar protein-sorting-associated protein 36 isoform X1 [K12190]
- CHMP2A (102183998): charged multivesicular body protein 2a [K12191]
- CHMP2B (102187985): charged multivesicular body protein 2b [K12192]
- CHMP4B (102173581): charged multivesicular body protein 4b [K12194]
- CHMP4A (102189213): LOW QUALITY PROTEIN: charged multivesicular body protein 4a [K12194]
- CHMP6 (102184658): charged multivesicular body protein 6 [K12195]
- VPS4A (102182624): vacuolar protein sorting-associated protein 4A isoform X1 [K12196]
- VPS4B (102184021): vacuolar protein sorting-associated protein 4B [K12196]
- CHMP1B (102171677): charged multivesicular body protein 1b [K12197]
- CHMP1A (102179508): charged multivesicular body protein 1a [K12197]
- CHMP5 (102189586): charged multivesicular body protein 5 [K12198]
- VTA1 (102177166): vacuolar protein sorting-associated protein VTA1 homolog isoform X1 [K12199]
- PDCD6IP (102180436): programmed cell death 6-interacting protein [K12200]
- EHD2 (102173032): EH domain-containing protein 2 [K12469]
- SH3KBP1 (102186673): LOW QUALITY PROTEIN: SH3 domain-containing kinase-binding protein 1 [K12470]
- EPN2 (102181071): epsin-2 isoform X1 [K12471]
- EPN3 (102187431): epsin-3 isoform X1 [K12471]
- EPN1 (108638042): epsin-1 isoform X1 [K12471]
- EPS15 (102168683): epidermal growth factor receptor substrate 15 isoform X1 [K12472]
- EPS15L1 (102178163): epidermal growth factor receptor substrate 15-like 1 isoform X1 [K12472]
- LDLR (102186579): low-density lipoprotein receptor [K12473]
- LDLRAP1 (102182841): low density lipoprotein receptor adapter protein 1 [K12474]
- DAB2 (102191558): disabled homolog 2 isoform X1 [K12475]
- EHD3 (102190796): EH domain-containing protein 3 [K12476]
- EHD4 (102187322): EH domain-containing protein 4 [K12477]
- EEA1 (102175190): early endosome antigen 1 isoform X1 [K12478]
- VPS45 (102169441): vacuolar protein sorting-associated protein 45 [K12479]
- RABEP1 (102171912): rab GTPase-binding effector protein 1 isoform X1 [K12480]
- RBSN (108633353): rabenosyn-5 [K12481]
- RUFY1 (102175568): RUN and FYVE domain-containing protein 1 isoform X2 [K12482]
- RUFY2 (102185148): RUN and FYVE domain-containing protein 2 isoform X1 [K12482]
- EHD1 (102169361): EH domain-containing protein 1 [K12483]
- RAB11FIP1 (102179163): rab11 family-interacting protein 1 isoform X1 [K12484]
- RAB11FIP5 (102186696): rab11 family-interacting protein 5 isoform X1 [K12484]
- RAB11FIP2 (102187915): rab11 family-interacting protein 2 isoform X2 [K12484]
- RAB11FIP3 (102171476): rab11 family-interacting protein 3 isoform X1 [K12485]
- RAB11FIP4 (102189066): rab11 family-interacting protein 4 isoform X1 [K12485]
- SMAP1 (102185102): stromal membrane-associated protein 1 isoform X1 [K12486]
- SMAP2 (102186823): stromal membrane-associated protein 2 isoform X1 [K12486]
- 108636584: stromal membrane-associated protein 1-like isoform X1 [K12486]
- GIT2 (102180871): ARF GTPase-activating protein GIT2 isoform X1 [K12487]
- ASAP1 (102170442): arf-GAP with SH3 domain, ANK repeat and PH domain-containing protein 1 [K12488]
- ASAP3 (102182646): LOW QUALITY PROTEIN: arf-GAP with SH3 domain, ANK repeat and PH domain-containing protein 3 [K12488]
- ASAP2 (102188413): arf-GAP with SH3 domain, ANK repeat and PH domain-containing protein 2 isoform X1 [K12488]
- ACAP2 (102176644): arf-GAP with coiled-coil, ANK repeat and PH domain-containing protein 2 isoform X1 [K12489]
- ACAP1 (102183540): arf-GAP with coiled-coil, ANK repeat and PH domain-containing protein 1 isoform X1 [K12489]
- ACAP3 (102190536): arf-GAP with coiled-coil, ANK repeat and PH domain-containing protein 3 isoform X1 [K12489]
- ARAP3 (102184425): arf-GAP with Rho-GAP domain, ANK repeat and PH domain-containing protein 3 isoform X1 [K12490]
- AGAP1 (102174535): arf-GAP with GTPase, ANK repeat and PH domain-containing protein 1 isoform X1 [K12491]
- AGAP3 (102187027): arf-GAP with GTPase, ANK repeat and PH domain-containing protein 3 isoform X1 [K12491]
- ARFGAP1 (102183080): ADP-ribosylation factor GTPase-activating protein 1 isoform X1 [K12492]
- ARFGAP2 (102170622): ADP-ribosylation factor GTPase-activating protein 2 isoform X1 [K12493]
- ARFGAP3 (102190389): ADP-ribosylation factor GTPase-activating protein 3 isoform X1 [K12493]
- PSD3 (102169072): PH and SEC7 domain-containing protein 3 isoform X1 [K12494]
- PSD4 (102183970): PH and SEC7 domain-containing protein 4 isoform X1 [K12494]
- PSD2 (102184903): PH and SEC7 domain-containing protein 2 isoform X1 [K12494]
- PSD (102191300): PH and SEC7 domain-containing protein 1 isoform X1 [K12494]
- IQSEC3 (102171957): IQ motif and SEC7 domain-containing protein 3 isoform X1 [K12495]
- IQSEC1 (102172773): IQ motif and SEC7 domain-containing protein 1 isoform X1 [K12495]
- 106503831: IQ motif and SEC7 domain-containing protein 2 isoform X1 [K12495]
- AMPH (102179542): amphiphysin [K12562]
- BIN1 (102182970): myc box-dependent-interacting protein 1 isoform X1 [K12562]
- CAV2 (102176581): caveolin-2 isoform X1 [K12958]
- CAV3 (102189719): caveolin-3 [K12959]
- NEDD4L (102170194): E3 ubiquitin-protein ligase NEDD4-like isoform X1 [K13305; EC 2.3.2.26]
- FOLR3 (102174322): folate receptor [K13649]
- FOLR2 (102174766): folate receptor [K13649]
- FOLR1 (102175046): folate receptor [K13649]
- CHMP7 (102177061): charged multivesicular body protein 7 [K15053]
- ACTR2 (102174218): actin-related protein 2 [K17260]
- AGAP2 (102187378): arf-GAP with GTPase, ANK repeat and PH domain-containing protein 2 isoform X1 [K17848]
- SNX1 (102169874): sorting nexin-1 [K17917]
- SNX2 (102191692): sorting nexin-2 [K17917]
- SNX12 (102171045): sorting nexin-12 [K17918]
- SNX3 (102179565): sorting nexin-3 [K17918]
- SNX4 (102169335): sorting nexin-4 isoform X1 [K17919]
- SNX6 (102168583): sorting nexin-6 isoform X1 [K17920]
- SNX32 (102174912): LOW QUALITY PROTEIN: sorting nexin-32 [K17920]
- SNX5 (102188606): sorting nexin-5 isoform X1 [K17920]
- ARAP1 (102179498): arf-GAP with Rho-GAP domain, ANK repeat and PH domain-containing protein 1 isoform X1 [K18439]
- ARAP2 (102187662): arf-GAP with Rho-GAP domain, ANK repeat and PH domain-containing protein 2 isoform X2 [K18440]
- CYTH3 (102173151): cytohesin-3 [K18441]
- CYTH4 (102178432): cytohesin-4 [K18441]
- CYTH1 (102178660): cytohesin-1 isoform X1 [K18441]
- CYTH2 (102183630): cytohesin-2 [K18441]
- ARFGEF1 (102174047): brefeldin A-inhibited guanine nucleotide-exchange protein 1 [K18442]
- ARFGEF2 (102187964): brefeldin A-inhibited guanine nucleotide-exchange protein 2 [K18442]
- GBF1 (100861069): Golgi-specific brefeldin A-resistance guanine nucleotide exchange factor 1 isoform X1 [K18443]
- WASHC1 (102171694): WAS protein family homolog 1 [K18461]
- 102191770: WASH complex subunit FAM21 isoform X1 [K18462]
- WASHC3 (102175370): WASH complex subunit CCDC53 isoform X1 [K18463]
- WASHC5 (102187242): WASH complex subunit strumpellin [K18464]
- WASHC4 (102190202): WASH complex subunit 7 isoform X1 [K18465]
- 102178843: vacuolar protein sorting-associated protein 26B [K18466]
- VPS26A (102189190): LOW QUALITY PROTEIN: vacuolar protein sorting-associated protein 26A [K18466]
- VPS26B (108633227): vacuolar protein sorting-associated protein 26B [K18466]
- VPS29 (102176153): vacuolar protein sorting-associated protein 29 isoform X1 [K18467]
- VPS35 (102172748): vacuolar protein sorting-associated protein 35 [K18468]
- ACTR3 (102176276): actin-related protein 3 [K18584]
- ACTR3B (102182759): actin-related protein 3B isoform X1 [K18584]
- 108634517: actin-related protein 3 [K18584]
- PRKCZ (102186420): protein kinase C zeta type isoform X1 [K18952; EC 2.7.11.13]
- SPART (102176336): spartin [K19366]
- SPG21 (102181782): maspardin [K19367]
- ZFYVE27 (102175088): protrudin [K19368]
- WIPF3 (102170386): WAS\/WASL-interacting protein family member 3 [K19475]
- WIPF2 (102187260): WAS\/WASL-interacting protein family member 2 [K19475]
- WIPF1 (106501758): WAS\/WASL-interacting protein family member 1 [K19475]
- IST1 (102177184): vacuolar protein sorting-associated protein IST1 [K19476]
- SH3GLB2 (102168642): endophilin-B2 isoform X1 [K21269]
- CBLB (102186998): E3 ubiquitin-protein ligase CBL-B isoform X1 [K22517; EC 2.3.2.27]
- CBLC (102187397): E3 ubiquitin-protein ligase CBL-C [K22518; EC 2.3.2.27]
- DNM2 (102190402): dynamin-2 isoform X1 [K23484; EC 3.6.5.5]
- SMAD3 (102169293): mothers against decapentaplegic homolog 3 isoform X1 [K23605]
- WASL (102188466): neural Wiskott-Aldrich syndrome protein [K23612]
- CHMP4C (102176978): charged multivesicular body protein 4c [K24782]

Name of this pathway: Endocytosis - Capra hircus (goat)
KEGG pathway chx04144
Class: Cellular Processes > Transport and catabolism

Endocytosis is a mechanism for cells to remove ligands, nutrients, and plasma membrane (PM) proteins, and lipids from the cell surface, bringing them into the cell interior. Transmembrane proteins entering through clathrin-dependent endocytosis (CDE) have sequences in their cytoplasmic domains that bind to the APs (adaptor-related protein complexes) and enable their rapid removal from the PM. In addition to APs and clathrin, there are numerous accessory proteins including dynamin. Depending on the various proteins that enter the endosome membrane, these cargoes are sorted to distinct destinations. Some cargoes, such as nutrient receptors, are recycled back to the PM. Ubiquitylated membrane proteins, such as activated growth-factor receptors, are sorted into intraluminal vesicles and eventually end up in the lysosome lumen via multivesicular endosomes (MVEs). There are distinct mechanisms of clathrin-independent endocytosis (CIE) depending upon the cargo and the cell type.
